# Two-component system - Aminipila luticellarii
KEGG pathway amij02020
Organism: Aminipila luticellarii (Prokaryotes > Bacteria > Clostridia > Aminipila)
Projected from a reference pathway through KEGG orthologs, so not all of it need apply to this organism.
Class: Environmental Information Processing > Signal transduction

## Interactions and regulation (reference wiring, genes placed by orthology)
  Orthophosphate is linked to EQM06_05430 [phoR]/EQM06_12115 [phoR] (relation type not given).
  EQM06_05430 [phoR]/EQM06_12115 [phoR] activates EQM06_05425 [phoB1]/EQM06_12120 [phoB1] by phosphorylation.
  Potassium cation activates EQM06_07080 [kdpD].
  EQM06_07080 [kdpD] activates EQM06_07075 [kdpE] by phosphorylation.
  EQM06_00235 [vicK] activates EQM06_00230 [vicR] by phosphorylation.
  Bacitracin is linked to the complex of EQM06_10855 [braE] + EQM06_10860 [braD] (relation type not given).
  The complex of EQM06_01615 [cheA] + EQM06_00075 [mcp] group (EQM06_00075 [mcp], EQM06_02745 [mcp], EQM06_02865 [mcp], EQM06_05860 [mcp], EQM06_05865 [mcp], EQM06_07475 [mcp], EQM06_07615 [mcp], EQM06_08870 [mcp], EQM06_10520 [mcp], EQM06_10595 [mcp], EQM06_10670 [mcp], EQM06_10840 [mcp], EQM06_12095 [mcp], EQM06_12370 [mcp], EQM06_12565 [mcp]) activates EQM06_01475 [cheY], EQM06_01605 [cheB] and EQM06_12555 [cheV] by phosphorylation.
  EQM06_01605 [cheB] inhibits EQM06_00075 [mcp] group by demethylation.
  EQM06_01610 [cheR] activates EQM06_00075 [mcp] group by methylation.
  L-Glutamine is linked to EQM06_07525 [glnK] (relation type not given).
  EQM06_07525 [glnK] activates EQM06_07520 [glnL] by phosphorylation.
  EQM06_01560 [flgM] inhibits EQM06_01635 [fliA].
  EQM06_10855 [braE] activates EQM06_10865 [braS].
  EQM06_10865 [braS] activates EQM06_10870 [braR] by phosphorylation.
  EQM06_10870 [braR] induces expression of EQM06_10860 [braD] and EQM06_10855 [braE].

## Genes
  EQM06_05430: hypothetical protein [K07636; EC 2.7.13.3]
  EQM06_12115: PAS domain S-box protein [K07636; EC 2.7.13.3]
  EQM06_05425: response regulator transcription factor [K07658]
  EQM06_12120: response regulator transcription factor [K07658]
  EQM06_12145: phosphate ABC transporter substrate-binding protein [K02040]
  EQM06_00735: trypsin-like serine protease [K04771; EC 3.4.21.107]
  EQM06_00805: trypsin-like serine protease [K04771; EC 3.4.21.107]
  EQM06_01595: flagellin [K02406]
  EQM06_01635: FliA/WhiG family RNA polymerase sigma factor [K02405]
  motA (EQM06_02715): flagellar motor protein MotA [K02556]
  EQM06_11785: biopolymer transporter ExbB [K02556]
  EQM06_07080: DUF4118 domain-containing protein [K07646; EC 2.7.13.3]
  EQM06_07075: response regulator transcription factor [K07667]
  EQM06_03375: hypothetical protein [K07793]
  EQM06_10140: response regulator transcription factor [K07775]
  EQM06_00235: cell wall metabolism sensor histidine kinase WalK [K07652; EC 2.7.13.3]
  EQM06_00230: response regulator transcription factor [K07668]
  dnaA (EQM06_00005): chromosomal replication initiator protein DnaA [K02313]
  EQM06_10855: ABC transporter permease [K19084]
  EQM06_10860: ABC transporter ATP-binding protein [K19083]
  EQM06_10865: HAMP domain-containing histidine kinase [K19081; EC 2.7.13.3]
  EQM06_10870: response regulator transcription factor [K19082]
  dltA (EQM06_09175): D-alanine--poly(phosphoribitol) ligase subunit 1 [K03367; EC 6.1.1.13]
  dltB (EQM06_09170): D-alanyl-lipoteichoic acid biosynthesis protein DltB [K03739]
  dltC (EQM06_09165): D-alanine--poly(phosphoribitol) ligase subunit DltC [K14188; EC 6.1.1.13]
  dltD (EQM06_09160): D-alanyl-lipoteichoic acid biosynthesis protein DltD [K03740]
  EQM06_03915: hypothetical protein [K08641; EC 3.4.13.22]
  EQM06_10665: D-alanyl-D-alanine carboxypeptidase family protein [K07260; EC 3.4.17.14]
  spo0A (EQM06_06055): sporulation transcription factor Spo0A [K07699]
  EQM06_06805: NAD-dependent malic enzyme [K00027; EC 1.1.1.38]
  EQM06_02065: hypothetical protein [K07813]
  EQM06_00100: MFS transporter [K08177]
  csrA (EQM06_01590): carbon storage regulator [K03563]
  EQM06_05455: hypothetical protein [K02651]
  EQM06_05440: CpaF family protein [K02283; EC 7.4.2.8]
  EQM06_07970: ATPase [K02283; EC 7.4.2.8]
  EQM06_11230: CpaF family protein [K02283; EC 7.4.2.8]
  EQM06_05445: hypothetical protein [K12510]
  EQM06_11225: hypothetical protein [K12510]
  EQM06_05450: hypothetical protein [K12511]
  EQM06_11220: secretion protein F [K12511]
  EQM06_07415: glutamine synthetase type III [K01915; EC 6.3.1.2]
  EQM06_12420: glutamine synthetase [K01915; EC 6.3.1.2]
  EQM06_02260: CoA transferase subunit A [K01034; EC 2.8.3.8, 2.8.3.9]
  EQM06_11625: CoA transferase subunit A [K01034; EC 2.8.3.8, 2.8.3.9]
  EQM06_12645: CoA transferase subunit A [K01034; EC 2.8.3.8, 2.8.3.9]
  EQM06_02265: CoA transferase subunit B [K01035; EC 2.8.3.8, 2.8.3.9]
  EQM06_11620: 3-oxoacid CoA-transferase subunit B [K01035; EC 2.8.3.8, 2.8.3.9]
  EQM06_12640: 3-oxoacid CoA-transferase subunit B [K01035; EC 2.8.3.8, 2.8.3.9]
  EQM06_11630: short-chain fatty acid transporter [K02106]
  EQM06_00085: thiolase family protein [K00626; EC 2.3.1.9]
  EQM06_12075: acetyl-CoA C-acetyltransferase [K00626; EC 2.3.1.9]
  rpoN (EQM06_08315): RNA polymerase sigma-54 factor [K03092]
  EQM06_01610: protein-glutamate O-methyltransferase CheR [K00575; EC 2.1.1.80]
  EQM06_00075: methyl-accepting chemotaxis protein [K03406]
  EQM06_02745: transporter substrate-binding domain-containing protein [K03406]
  EQM06_02865: methyl-accepting chemotaxis protein [K03406]
  EQM06_05860: methyl-accepting chemotaxis protein [K03406]
  EQM06_05865: methyl-accepting chemotaxis protein [K03406]
  EQM06_07475: methyl-accepting chemotaxis protein [K03406]
  EQM06_07615: methyl-accepting chemotaxis protein [K03406]
  EQM06_08870: methyl-accepting chemotaxis protein [K03406]
  EQM06_10520: methyl-accepting chemotaxis protein [K03406]
  EQM06_10595: chemotaxis protein [K03406]
  EQM06_10670: methyl-accepting chemotaxis protein [K03406]
  EQM06_10840: HAMP domain-containing protein [K03406]
  EQM06_12095: methyl-accepting chemotaxis protein [K03406]
  EQM06_12370: methyl-accepting chemotaxis protein [K03406]
  EQM06_12565: HAMP domain-containing protein [K03406]
  EQM06_01615: chemotaxis protein CheA [K03407; EC 2.7.13.3]
  EQM06_01475: response regulator [K03413]
  EQM06_01605: chemotaxis response regulator protein-glutamate methylesterase [K03412; EC 3.1.1.61, 3.5.1.44]
  EQM06_12555: chemotaxis protein CheV [K03415]
  EQM06_07525: histidine kinase [K07717; EC 2.7.13.3]
  EQM06_07520: response regulator [K07719]
  EQM06_01560: flagellar biosynthesis anti-sigma factor FlgM [K02398]
